One subsystem of Gut microbiome atlas model msp_1557, a genome-scale metabolic model of unclassified Eggerthellaceae (metagenomic species pangenome msp_1557): 3 reactions.
The model file names no subsystems; reactions are grouped by the subsystem or pathway that their identifiers have in BiGG, VMH, KEGG or MetaCyc, so a group may be only a fragment of its pathway.

1. Acetyl-CoA:orthophosphate acetyltransferase, EC 2.3.1.8
   Phosphate + Acetyl-CoA + H+ <-> CoA + Acetylphosphate  (cytosol)

2. ATP:acetate phosphotransferase, EC 2.7.2.1, 2.7.2.15
   ADP + Acetylphosphate -> ATP + Acetate + H+  (cytosol)

3. rxn01758
   H2O + NAD + 3-Sulfinoalanine -> NADH + H+ + L-Cysteate  (cytosol)

Subsystem: Taurine and hypotaurine metabolism